One subsystem of EMBL GEMs Actinophytocola xinjiangensis CGMCC 4 4663, a genome-scale metabolic model of Actinophytocola xinjiangensis CGMCC 4 4663: 12 reactions and 7 genes.
The model file names no subsystems; reactions are grouped by the subsystem or pathway that their identifiers have in BiGG, VMH, KEGG or MetaCyc, so a group may be only a fragment of its pathway.

- H2O + Nicotinamide adenine dinucleotide + Propanal -> 2 H+ + Nicotinamide adenine dinucleotide - reduced + Propionate (n-C3:0) in the cytosol. Aldehyde dehydrogenase  propanal  NAD, encoded by WP_075138329.1.
- H2O + Nicotinamide adenine dinucleotide + Aminoacetaldehyde -> Glycine + H+ + Nicotinamide adenine dinucleotide - reduced in the cytosol. Aldehyde dehydrogenase  aminoacetaldehyde  NAD, encoded by WP_075138329.1.
- H2O + Nicotinamide adenine dinucleotide + Hexanal -> 2 H+ + Hexanoate (n-C6:0) + Nicotinamide adenine dinucleotide - reduced in the cytosol. Aldehyde dehydrogenase  hexanal  NAD (EC 1.2.1.3, 1.2.1.36, 1.2.1.48), encoded by WP_075138329.1.
- H2O + Formamide -> Formate + Ammonium in the cytosol. FORAMD (EC 3.5.1.49), encoded by WP_075136230.1.
- D-Glucarate -> H2O + 5 Dehydro 4 deoxy D glucarate in the cytosol. Glucarate dehydratase (EC 4.2.1.40), encoded by WP_075132353.1.
- 5 Dehydro 4 deoxy D glucarate -> Pyruvate + 2 Hydroxy 3 oxopropanoate in the cytosol. 5 dehydro 4 deoxyglucarate aldolase (EC 4.1.2.20), no gene assigned.
- (R)-Glycerate + Nicotinamide adenine dinucleotide <-> H+ + Nicotinamide adenine dinucleotide - reduced + 2 Hydroxy 3 oxopropanoate in the cytosol. 2 hydroxy 3 oxopropionate reductase  NAD (EC 1.1.1, 1.1.1.60), no gene assigned.
- 2 Glyoxylate + H+ -> CO2 + 2 Hydroxy 3 oxopropanoate in the cytosol. Glyoxalate carboligase (EC 4.1.1.47), encoded by WP_075136917.1.
- 3 H2O + Alpha L Arabinan -> 3 L-Arabinose in the extracellular space. Alpha N arabinofuranosidase, encoded by WP_075132393.1 or WP_075138114.1.
- 2-Methylcitrate <-> Methylisocitrate in the cytosol. Methyl cis aconitase, no gene assigned.
- Beta D glucose 6 phosphate <-> Beta D Glucose 1 phosphate in the cytosol. B phosphoglucomutase (EC 5.4.2.6), no gene assigned.
- H+ + L-tartrate -> CO2 + (R)-Glycerate in the cytosol. Tartrate decarboxylase (EC 4.1.1.73), encoded by WP_075133968.1.

Subsystem: Carbohydrates and related molecules